# Ubiquinone and other terpenoid-quinone biosynthesis - Lactococcus cremoris subsp. cremoris KW2
KEGG pathway llw00130
Organism: Lactococcus cremoris subsp. cremoris KW2 (Prokaryotes > Bacteria > Bacilli > Lactococcus)
Derived from the reference map by orthology, which does not show that the pathway is active here.
Class: Metabolism > Metabolism of cofactors and vitamins

Ubiquinone (UQ), also called coenzyme Q, and plastoquinone (PQ) are electron carriers in oxidative phosphorylation and photosynthesis, respectively. The quinoid nucleus of ubiquinone is derived from the shikimate pathway; 4-hydroxybenzoate is directly formed from chorismate in bacteria, while it can be formed from either chorismate or tyrosine in yeast. The following biosynthesis of terpenoid moiety involves reactions of prenylation, decarboxylation, and three hydroxylations alternating with three methylations. The order of these reactions are somewhat different between bacteria and yeast. Phylloquinone (vitamin K1), menaquinone (vitamin K2), and tocopherol (vitamin E) are fat-soluble vitamins. Phylloquinone is a compound present in all photosynthetic plants serving as a cofactor for photosystem I-mediated electron transport. Menaquinone is an obligatory component of the electron-transfer pathway in bacteria.

Menaquinone biosynthesis, chorismate (+ polyprenyl-PP) => menaquinol (module M00116, complete in this genome)
Step 1: Chorismate <=> Isochorismate (R01717, EC 5.4.4.2). Catalysed by menaquinone-specific isochorismate synthase: menF (kw2_0681).
Step 2: Isochorismate => 2-Succinyl-5-enolpyruvyl-6-hydroxy-3-cyclohexene-1-carboxylate. Isochorismate + 2-Oxoglutarate <=> 2-Succinyl-5-enolpyruvyl-6-hydroxy-3-cyclohexene-1-carboxylate + CO2 (R08165, EC 2.2.1.9). Catalysed by 2-succinyl-5-enolpyruvyl-6-hydroxy-3-cyclohexene-1-carboxylate synthase: menD (kw2_0680), kw2_0910.
Step 3: 2-Succinyl-5-enolpyruvyl-6-hydroxy-3-cyclohexene-1-carboxylate => (1R,6R)-6-Hydroxy-2-succinylcyclohexa-2,4-diene-1-carboxylate. 2-Succinyl-5-enolpyruvyl-6-hydroxy-3-cyclohexene-1-carboxylate <=> (1R,6R)-6-Hydroxy-2-succinylcyclohexa-2,4-diene-1-carboxylate + Pyruvate (R08166, EC 4.2.99.20). Catalysed by 2-succinyl-6-hydroxy-2,4-cyclohexadiene-1-carboxylate synthase: menH (kw2_0679).
Step 4: (1R,6R)-6-Hydroxy-2-succinylcyclohexa-2,4-diene-1-carboxylate => 2-Succinylbenzoate. 2-Succinylbenzoate + H2O <=> (1R,6R)-6-Hydroxy-2-succinylcyclohexa-2,4-diene-1-carboxylate (R04031, EC 4.2.1.113). Catalysed by o-succinylbenzoate synthase: menC (kw2_0676).
Step 5: 2-Succinylbenzoate => 2-Succinylbenzoyl-CoA. ATP + 2-Succinylbenzoate + CoA <=> AMP + Diphosphate + 2-Succinylbenzoyl-CoA (R04030, EC 6.2.1.26). Catalysed by o-succinylbenzoate---CoA ligase: menE (kw2_0677).
Step 6: 2-Succinylbenzoyl-CoA <=> 1,4-Dihydroxy-2-naphthoyl-CoA. 2-Succinylbenzoyl-CoA <=> 1,4-Dihydroxy-2-naphthoyl-CoA + H2O (R07263, EC 4.1.3.36). Catalysed by naphthoate synthase: menB (kw2_0678).
Step 7: 1,4-Dihydroxy-2-naphthoyl-CoA => 1,4-Dihydroxy-2-naphthoate. 1,4-Dihydroxy-2-naphthoyl-CoA + H2O <=> 1,4-Dihydroxy-2-naphthoate + CoA (R07262, EC 3.1.2.28). Catalysed by 1,4-dihydroxy-2-naphthoyl-CoA hydrolase: kw2_0675.
Step 8: 1,4-Dihydroxy-2-naphthoate + all-trans-Polyprenyl diphosphate => Demethylmenaquinol. all-trans-Polyprenyl diphosphate + 1,4-Dihydroxy-2-naphthoate <=> Demethylmenaquinol + Diphosphate + CO2 (R10757, EC 2.5.1.74). Catalysed by 1,4-dihydroxy-2-naphthoate polyprenyltransferase: menA1 (kw2_0178).
Step 9: Demethylmenaquinol => Menaquinol. Demethylmenaquinol + S-Adenosyl-L-methionine <=> Menaquinol + S-Adenosyl-L-homocysteine (R09736, EC 2.1.1.163). Catalysed by demethylmenaquinone methyltransferase / 2-methoxy-6-polyprenyl-1,4-benzoquinol methylase: menG (kw2_1636).

Further reactions
2-Methoxy-6-all-trans-polyprenyl-1,4-benzoquinol => 5-Methoxy-2-methyl-3-(all-trans-polyprenyl)benzene-1,4-diol. S-Adenosyl-L-methionine + 2-Methoxy-6-all-trans-polyprenyl-1,4-benzoquinol <=> S-Adenosyl-L-homocysteine + 5-Methoxy-2-methyl-3-(all-trans-polyprenyl)benzene-1,4-diol (R09737, EC 2.1.1.201). Catalysed by demethylmenaquinone methyltransferase / 2-methoxy-6-polyprenyl-1,4-benzoquinol methylase: menG.
Phylloquinone => Phylloquinol. Phylloquinone + NADH + H+ <=> Phylloquinol + NAD+ (R03816, EC 1.6.5.2). Catalysed by NAD(P)H dehydrogenase (quinone): kw2_2232.
Menaquinone => Menaquinol. Menaquinone + H+ + NADH <=> Menaquinol + NAD+ (R02964, EC 1.6.5.2). Catalysed by NAD(P)H dehydrogenase (quinone): kw2_2232.
2-Polyprenyl-6-methoxy-1,4-benzoquinone + S-Adenosyl-L-methionine <=> 2-Polyprenyl-3-methyl-6-methoxy-1,4-benzoquinone + S-Adenosyl-L-homocysteine (R08774). Catalysed by demethylmenaquinone methyltransferase / 2-methoxy-6-polyprenyl-1,4-benzoquinol methylase: menG.

Modules complete in this genome
Menaquinone biosynthesis, chorismate (+ polyprenyl-PP) => menaquinol (M00116)
